Tetrahydrofolate interconversion in Taibaiella lutea

Class: One-carbon metabolism. Proteins placed by automatic annotation (unreviewed entries).

Member: glycine hydroxymethyltransferase (EC 2.1.2.1). Genes: glyA (F0919_08920, A0A5M6CI74)
  (6R)-5,10-methylene-5,6,7,8-tetrahydrofolate + glycine + H2O = (6S)-5,6,7,8-tetrahydrofolate + L-serine [RHEA:15481]
Member: methylenetetrahydrofolate reductase (NADH) (EC 1.5.1.54); methylenetetrahydrofolate reductase [NAD(P)H] (EC 1.5.1.20). Genes: metF (F0919_07115, A0A5M6CQ45)
  (6S)-5-methyl-5,6,7,8-tetrahydrofolate + NAD(+) = (6R)-5,10-methylene-5,6,7,8-tetrahydrofolate + NADH + H(+) [RHEA:19821]
Member: methenyltetrahydrofolate cyclohydrolase (EC 3.5.4.9); methylenetetrahydrofolate dehydrogenase (NADP(+)) (EC 1.5.1.5). Genes: folD (F0919_14820, A0A5M6CKY8)
  (6R)-5,10-methenyltetrahydrofolate + H2O = (6R)-10-formyltetrahydrofolate + H(+) [RHEA:23700]
  (6R)-5,10-methylene-5,6,7,8-tetrahydrofolate + NADP(+) = (6R)-5,10-methenyltetrahydrofolate + NADPH [RHEA:22812]
